L-histidine degradation into L-glutamate in Calditerricola satsumensis

Class: Amino-acid degradation. Proteins placed by automatic annotation (unreviewed entries).

Sub-pathway: N-formimidoyl-L-glutamate from L-histidine
Step 1 of 3: histidine ammonia-lyase (EC 4.3.1.3). Genes: hutH (GCM10007043_16500, A0A8J3BEM4)
  L-histidine = trans-urocanate + NH4(+) [RHEA:21232]
Step 3 of 3: imidazolonepropionase (EC 3.5.2.7). Genes: hutI (GCM10007043_15540, A0A8J3B967)
  4-imidazolone-5-propanoate + H2O = N-formimidoyl-L-glutamate [RHEA:23660]
